Reactions with no subsystem in Phascolarctos cinereus
Subsystem of 38626 (GEMsforTrophicLevels), a genome-scale metabolic model of Phascolarctos cinereus. It holds 2 reactions.

reaction | equation | compartment | EC | gene rule | PMID
R06145 | N-Acetyllactosamine (G00246) + UDP-D-galactose <=> Linear B type 2 trisaccharide + UDP (G10619) | cytosol | 2.4.1.87 | - | -
L-gulono-1,4-lactone:oxygen 3-oxidoreductase | L-gulono-1,4-lactone + O2 <=> ascorbate + H2O2 | cytosol | 1.1.3.8 | - | -